Organism: Candidatus Phytoplasma solani. Proteins placed by automatic annotation (unreviewed entries).

Member: tRNA uracil 4-sulfurtransferase (EC 2.8.1.4). Genes: thiI (PSSA1_v1c5250, A0A421NUZ7)
  [ThiI sulfur-carrier protein]-S-sulfanyl-L-cysteine + a uridine in tRNA + 2 reduced [2Fe-2S]-[ferredoxin] + ATP + H(+) = [ThiI sulfur-carrier protein]-L-cysteine + a 4-thiouridine in tRNA + 2 oxidized [2Fe-2S]-[ferredoxin] + AMP + diphosphate [RHEA:24176]
  [ThiS sulfur-carrier protein]-C-terminal Gly-Gly-AMP + S-sulfanyl-L-cysteinyl-[cysteine desulfurase] + AH2 = [ThiS sulfur-carrier protein]-C-terminal-Gly-aminoethanethioate + L-cysteinyl-[cysteine desulfurase] + A + AMP + 2 H(+) [RHEA:43340]

Pathway: thiamine diphosphate biosynthesis (cofactor biosynthesis) in Candidatus Phytoplasma solani.
